# Lipid metabolism > fatty acid biosynthesis > acetyl-CoA generation > plastidial acetyl-CoA synthetase

Organism: Pisum sativum
Source: MapMan bin assignment (PLAZA 5.0)

Genes assigned to this bin (1):
- Psat3g091520

Identifier: 5.1.2.3
Parent bin: Lipid metabolism > fatty acid biosynthesis > acetyl-CoA generation
